AMP biosynthesis via de novo pathway in Bacteroides coprosuis DSM 18011

Class: Purine metabolism. Proteins placed by automatic annotation (unreviewed entries).

Sub-pathway: AMP from IMP
Step 1 of 2: adenylosuccinate synthase (EC 6.3.4.4). Genes: purA (Bcop_0731, F3ZSS3)
  IMP + L-aspartate + GTP = N(6)-(1,2-dicarboxyethyl)-AMP + GDP + phosphate + 2 H(+) [RHEA:15753]
Step 2 of 2: adenylosuccinate lyase (EC 4.3.2.2). Genes: Bcop_0181 (F3ZPP1)
  (2S)-2-[5-amino-1-(5-phospho-beta-D-ribosyl)imidazole-4-carboxamido]succinate = 5-amino-1-(5-phospho-beta-D-ribosyl)imidazole-4-carboxamide + fumarate [RHEA:23920]
  N(6)-(1,2-dicarboxyethyl)-AMP = fumarate + AMP [RHEA:16853]
